A KEGG organism pathway
Organism: Sinimarinibacterium sp. NLF-5-8 (Prokaryotes > Bacteria > other Gammaproteobacteria > Sinimarinibacterium)
The steps and any description are KEGG's general ones. This genome's genes are matched to them by orthology.

Reaction sequence 1:
1. Pyruvate => (S)-2-Acetolactate. (S)-2-Acetolactate + CO2 <=> 2 Pyruvate (R00226, EC 2.2.1.6). Catalysed by acetolactate synthase I/II/III large subunit: ilvB (GT972_00270); acetolactate synthase I/III small subunit: ilvN (GT972_00275).
2. (S)-2-Acetolactate <=> 3-Hydroxy-3-methyl-2-oxobutanoic acid (R05071, EC 1.1.1.86). Catalysed by ketol-acid reductoisomerase: ilvC (GT972_00280).
3. 3-Hydroxy-3-methyl-2-oxobutanoic acid <=> (R)-2,3-Dihydroxy-3-methylbutanoate. (R)-2,3-Dihydroxy-3-methylbutanoate + NADP+ <=> 3-Hydroxy-3-methyl-2-oxobutanoic acid + NADPH + H+ (R04440, EC 1.1.1.86). Catalysed by ketol-acid reductoisomerase: ilvC.
Alternative to steps 2-3: (S)-2-Acetolactate => (R)-2,3-Dihydroxy-3-methylbutanoate. (R)-2,3-Dihydroxy-3-methylbutanoate + NADP+ <=> (S)-2-Acetolactate + NADPH + H+ (R04439, EC 1.1.1.86). Catalysed by ketol-acid reductoisomerase: ilvC.
4. (R)-2,3-Dihydroxy-3-methylbutanoate => 3-Methyl-2-oxobutanoic acid. (R)-2,3-Dihydroxy-3-methylbutanoate <=> 3-Methyl-2-oxobutanoic acid + H2O (R04441, EC 4.2.1.9). Catalysed by dihydroxy-acid dehydratase: ilvD (GT972_01380).
5. 3-Methyl-2-oxobutanoic acid => L-Valine. L-Valine + 2-Oxoglutarate <=> 3-Methyl-2-oxobutanoic acid + L-Glutamate (R01214, EC 2.6.1.42). Catalysed by branched-chain amino acid aminotransferase: GT972_00520, GT972_14140.
6. New starting compound: 2-Oxobutanoate => (S)-2-Aceto-2-hydroxybutanoate. Pyruvate + 2-Oxobutanoate <=> (S)-2-Aceto-2-hydroxybutanoate + CO2 (R08648, EC 2.2.1.6). Catalysed by acetolactate synthase I/II/III large subunit: ilvB; acetolactate synthase I/III small subunit: ilvN.
7. (S)-2-Aceto-2-hydroxybutanoate <=> (R)-3-Hydroxy-3-methyl-2-oxopentanoate (R05069, EC 1.1.1.86). Catalysed by ketol-acid reductoisomerase: ilvC.
8. (R)-3-Hydroxy-3-methyl-2-oxopentanoate <=> (R)-2,3-Dihydroxy-3-methylpentanoate. (R)-2,3-Dihydroxy-3-methylpentanoate + NADP+ <=> (R)-3-Hydroxy-3-methyl-2-oxopentanoate + NADPH + H+ (R05068, EC 1.1.1.86). Catalysed by ketol-acid reductoisomerase: ilvC.
9. (R)-2,3-Dihydroxy-3-methylpentanoate => (S)-3-Methyl-2-oxopentanoic acid. (R)-2,3-Dihydroxy-3-methylpentanoate <=> (S)-3-Methyl-2-oxopentanoic acid + H2O (R05070, EC 4.2.1.9). Catalysed by dihydroxy-acid dehydratase: ilvD.
10. (S)-3-Methyl-2-oxopentanoic acid => L-Isoleucine. L-Isoleucine + 2-Oxoglutarate <=> (S)-3-Methyl-2-oxopentanoic acid + L-Glutamate (R02199, EC 2.6.1.42). Catalysed by branched-chain amino acid aminotransferase: GT972_00520, GT972_14140.

Reaction sequence 2:
1. 3-Methyl-2-oxobutanoic acid + Acetyl-CoA => alpha-Isopropylmalate. alpha-Isopropylmalate + CoA <=> Acetyl-CoA + 3-Methyl-2-oxobutanoic acid + H2O (R01213, EC 2.3.3.13). Catalysed by 2-isopropylmalate synthase: leuA (GT972_00290), GT972_09670.
2. alpha-Isopropylmalate <=> (2R,3S)-3-Isopropylmalate. alpha-Isopropylmalate <=> 2-Isopropylmaleate + H2O (R03968, EC 4.2.1.33). Catalysed by 3-isopropylmalate/(R)-2-methylmalate dehydratase large subunit: leuC (GT972_05100); 3-isopropylmalate/(R)-2-methylmalate dehydratase small subunit: leuD (GT972_05095). Then: (2R,3S)-3-Isopropylmalate <=> 2-Isopropylmaleate + H2O (R04001, EC 4.2.1.33). Catalysed by 3-isopropylmalate/(R)-2-methylmalate dehydratase large subunit: leuC; 3-isopropylmalate/(R)-2-methylmalate dehydratase small subunit: leuD.
3. (2R,3S)-3-Isopropylmalate => 4-Methyl-2-oxopentanoate. (2R,3S)-3-Isopropylmalate + NAD+ <=> (2S)-2-Isopropyl-3-oxosuccinate + NADH + H+ (R04426, EC 1.1.1.85). Catalysed by 3-isopropylmalate dehydrogenase: leuB (GT972_05090). Then: 4-Methyl-2-oxopentanoate + CO2 <=> (2S)-2-Isopropyl-3-oxosuccinate (R01652). Non-enzymatic.

Reaction sequence 3 (genes listed for only part of it):
1. Pyruvate => (R)-2-Methylmalate. Reaction R07399. No gene is listed for this step.
2. (R)-2-Methylmalate => 2-Methylmaleate. (R)-2-Methylmalate <=> 2-Methylmaleate + H2O (R03896, EC 4.2.1.35). Catalysed by 3-isopropylmalate/(R)-2-methylmalate dehydratase large subunit: leuC; 3-isopropylmalate/(R)-2-methylmalate dehydratase small subunit: leuD.
3. 2-Methylmaleate => D-erythro-3-Methylmalate. 2-Methylmaleate + H2O <=> D-erythro-3-Methylmalate (R03898, EC 4.2.1.35). Catalysed by 3-isopropylmalate/(R)-2-methylmalate dehydratase large subunit: leuC; 3-isopropylmalate/(R)-2-methylmalate dehydratase small subunit: leuD.
4. D-erythro-3-Methylmalate => 2-Oxobutanoate. 2-Oxobutanoate + CO2 + NADH + H+ <=> D-erythro-3-Methylmalate + NAD+ (R00994, EC 1.1.1.85). Catalysed by 3-isopropylmalate dehydrogenase: leuB.

Further reactions:
L-Threonine => 2-Oxobutanoate. L-Threonine <=> 2-Oxobutanoate + Ammonia (R00996, EC 4.3.1.19). Catalysed by threonine dehydratase: ilvA (GT972_09570).
L-Leucine <=> 4-Methyl-2-oxopentanoate. L-Leucine + 2-Oxoglutarate <=> 4-Methyl-2-oxopentanoate + L-Glutamate (R01090, EC 2.6.1.42). Catalysed by branched-chain amino acid aminotransferase: GT972_00520, GT972_14140.

The pathway described above: Valine, leucine and isoleucine biosynthesis - Sinimarinibacterium sp. NLF-5-8
KEGG pathway sini00290
Class: Metabolism > Amino acid metabolism

Modules complete in this genome:
Valine/isoleucine biosynthesis, pyruvate => valine / 2-oxobutanoate => isoleucine (M00019)
Isoleucine biosynthesis, threonine => 2-oxobutanoate => isoleucine (M00570)
Leucine biosynthesis, 2-oxoisovalerate => 2-oxoisocaproate (M00432)
